Organism: Marchantia polymorpha
Source: MapMan bin assignment (MapMan store resource 538)

Genes assigned to this bin (2):
- mapoly0007s0048
- mapoly0016s0131

MapMan bin: Protein biosynthesis > ribosome biogenesis > small ribosomal subunit (SSU) > SSU proteome > component uS4
Identifier: 17.1.3.1.5
Parent bin: Protein biosynthesis > ribosome biogenesis > small ribosomal subunit (SSU) > SSU proteome
